A KEGG organism pathway
Organism: Arcobacter iocasae (Prokaryotes > Bacteria > Campylobacterota > Arcobacter)
Projected from a reference pathway through KEGG orthologs, so not all of it need apply to this organism.
Only part of this genome's gene assignments is listed here.

Reaction sequence 1 (genes listed for only part of it)
(1) Chorismate => Anthranilate. Chorismate + Ammonia <=> Anthranilate + Pyruvate + H2O (R00985, EC 4.1.3.27). Catalysed by anthranilate synthase component I: LXN10_11190. Alternatively: Chorismate + L-Glutamine <=> Anthranilate + Pyruvate + L-Glutamate (R00986, EC 4.1.3.27). Catalysed by anthranilate synthase component I: LXN10_11190.
(2) Anthranilate <=> N-(5-Phospho-D-ribosyl)anthranilate. N-(5-Phospho-D-ribosyl)anthranilate + Diphosphate <=> Anthranilate + 5-Phospho-alpha-D-ribose 1-diphosphate (R01073, EC 2.4.2.18). Catalysed by anthranilate phosphoribosyltransferase: trpD (LXN10_14790).
(3) N-(5-Phospho-D-ribosyl)anthranilate <=> 1-(2-Carboxyphenylamino)-1-deoxy-D-ribulose 5-phosphate. Reaction R03509.
(4) 1-(2-Carboxyphenylamino)-1-deoxy-D-ribulose 5-phosphate <=> Indoleglycerol phosphate. Reaction R03508.
(5) Indoleglycerol phosphate <=> L-Tryptophan. L-Serine + Indoleglycerol phosphate <=> L-Tryptophan + D-Glyceraldehyde 3-phosphate + H2O (R02722, EC 4.2.1.20). Catalysed by tryptophan synthase alpha chain: trpA (LXN10_02935).

Further reactions
* 2-Dehydro-3-deoxy-D-arabino-heptonate 7-phosphate => 3-Dehydroquinate. 2-Dehydro-3-deoxy-D-arabino-heptonate 7-phosphate <=> 3-Dehydroquinate + Orthophosphate (R03083, EC 4.2.3.4). Catalysed by 3-dehydroquinate synthase: aroB (LXN10_14265).
* 3-Dehydroquinate <=> 3-Dehydroshikimate. 3-Dehydroquinate <=> 3-Dehydroshikimate + H2O (R03084, EC 4.2.1.10). Catalysed by 3-dehydroquinate dehydratase II: aroQ (LXN10_10325).
* Shikimate 3-phosphate <=> 5-O-(1-Carboxyvinyl)-3-phosphoshikimate. Phosphoenolpyruvate + Shikimate 3-phosphate <=> Orthophosphate + 5-O-(1-Carboxyvinyl)-3-phosphoshikimate (R03460, EC 2.5.1.19). Catalysed by 3-phosphoshikimate 1-carboxyvinyltransferase: aroA (LXN10_09015).
* 5-O-(1-Carboxyvinyl)-3-phosphoshikimate => Chorismate. 5-O-(1-Carboxyvinyl)-3-phosphoshikimate <=> Chorismate + Orthophosphate (R01714, EC 4.2.3.5). Catalysed by chorismate synthase: aroC (LXN10_02540).
* Chorismate <=> Prephenate (R01715, EC 5.4.99.5). Catalysed by chorismate mutase / prephenate dehydratase: pheA (LXN10_08670).
* Prephenate => Phenylpyruvate. Prephenate <=> Phenylpyruvate + H2O + CO2 (R01373, EC 4.2.1.51). Catalysed by chorismate mutase / prephenate dehydratase: pheA.
* Phenylpyruvate <=> L-Phenylalanine. L-Phenylalanine + 2-Oxoglutarate <=> Phenylpyruvate + L-Glutamate (R00694, EC 2.6.1.9). Catalysed by histidinol-phosphate aminotransferase: hisC (LXN10_08675).
* 3-(4-Hydroxyphenyl)pyruvate <=> L-Tyrosine. L-Tyrosine + 2-Oxoglutarate <=> 3-(4-Hydroxyphenyl)pyruvate + L-Glutamate (R00734, EC 2.6.1.9). Catalysed by histidinol-phosphate aminotransferase: hisC.
* L-Arogenate => L-Phenylalanine. L-Arogenate <=> L-Phenylalanine + H2O + CO2 (R00691, EC 4.2.1.51). Catalysed by chorismate mutase / prephenate dehydratase: pheA.
* Indoleglycerol phosphate <=> Indole. Indoleglycerol phosphate <=> Indole + D-Glyceraldehyde 3-phosphate (R02340, EC 4.2.1.20). Catalysed by tryptophan synthase alpha chain: trpA.
* Indole => L-Tryptophan. L-Serine + Indole <=> L-Tryptophan + H2O (R00674, EC 4.2.1.20). Catalysed by tryptophan synthase alpha chain: trpA.

Name of this pathway: Phenylalanine, tyrosine and tryptophan biosynthesis - Arcobacter iocasae
KEGG pathway aie00400
Class: Metabolism > Amino acid metabolism

Modules complete in this genome
* Tryptophan biosynthesis, chorismate => tryptophan (M00023)
